Organism: Sus scrofa

Inferred computationally, by protein orthology, from the curated human pathway; names of forms and residue numbers follow that pathway's proteins.

Steps in order:

Reaction 1: TFAM binds to mitochondrial promoters
TFAM + mitochondrial DNA promoter → TFAM:mitochondrial promoter complex
Location: mitochondrial matrix
Where:
  TFAM:mitochondrial promoter complex = complex of TFAM, mitochondrial DNA promoter
Evidence (PubMed): 3594571, 6697390, 7599198
Followed by: step 2

Reaction 2: Association of TFAM:mt promoter complex with POLRMT:TFB2M
POLRMT:TFB2M complex + TFAM:mitochondrial promoter complex → POLRMT:TFB2M:TFAM:mitochondrial promoter complex
Location: mitochondrial matrix
Where:
  POLRMT:TFB2M complex = complex of POLRMT, TFB2M
  POLRMT:TFB2M:TFAM:mitochondrial promoter complex = complex of POLRMT:TFB2M complex, TFAM:mitochondrial promoter complex
Evidence (PubMed): 12068295, 15526033
Leads on, in another pathway, to: Association of mTERF with the termination sequence

Genes (3): POLRMT, TFAM, TFB2M

Name of the pathway: Mitochondrial transcription initiation
Reactome R-SSC-163282; GO: transcription initiation at mitochondrial promoter (GO:0006391)

Parent pathway: Transcription from mitochondrial promoters

Evidence (PubMed): 12496758, 11041509, 12525854, 11809803, 12068295